L-leucine biosynthesis in Micromonospora yangpuensis

Class: Amino-acid biosynthesis. Proteins placed by automatic annotation (unreviewed entries).

Sub-pathway: L-leucine from 3-methyl-2-oxobutanoate
Step 1 of 4: 2-isopropylmalate synthase (EC 2.3.3.13). Genes: leuA (GA0070617_5694, A0A1C6VG91)
  3-methyl-2-oxobutanoate + acetyl-CoA + H2O = (2S)-2-isopropylmalate + CoA + H(+) [RHEA:21524]
Step 2 of 4: 3-isopropylmalate dehydratase (EC 4.2.1.33). Genes: leuD (GA0070617_1727, A0A1C6UAY2), leuC (GA0070617_1726, A0A1C6UB41), leuC (GA0070617_3740, A0A1C6UVS5), leuD (GA0070617_3741, A0A1C6UW25)
  (2R,3S)-3-isopropylmalate = (2S)-2-isopropylmalate [RHEA:32287]
Step 4 of 4: branched-chain-amino-acid transaminase (EC 2.6.1.42). Genes: ilvE (GA0070617_4498, A0A1C6V3J3)
  L-isoleucine + 2-oxoglutarate = (S)-3-methyl-2-oxopentanoate + L-glutamate [RHEA:24801]
  L-leucine + 2-oxoglutarate = 4-methyl-2-oxopentanoate + L-glutamate [RHEA:18321]
  L-valine + 2-oxoglutarate = 3-methyl-2-oxobutanoate + L-glutamate [RHEA:24813]
Step 4 of 4: branched-chain-amino-acid transaminase (EC 2.6.1.42). Genes: GA0070617_1709 (A0A1C6UB62)
  L-isoleucine + 2-oxoglutarate = (S)-3-methyl-2-oxopentanoate + L-glutamate [RHEA:24801]
  L-valine + 2-oxoglutarate = 3-methyl-2-oxobutanoate + L-glutamate [RHEA:24813]
  L-leucine + 2-oxoglutarate = 4-methyl-2-oxopentanoate + L-glutamate [RHEA:18321]
